Tetrahydrofolate biosynthesis in Lactobacillus rodentium

Class: Cofactor biosynthesis. Proteins placed by automatic annotation (unreviewed entries).

Sub-pathway: 5,6,7,8-tetrahydrofolate from 7,8-dihydrofolate
Step 1 of 1: dihydrofolate reductase (EC 1.5.1.3). Genes: folA (LrDSM24759_10450, A0A2Z6T8B4)
  (6S)-5,6,7,8-tetrahydrofolate + NADP(+) = 7,8-dihydrofolate + NADPH + H(+) [RHEA:15009]
